Organism: Anaerococcus porci. Proteins placed by automatic annotation (unreviewed entries).

Member: glucosamine-1-phosphate N-acetyltransferase (EC 2.3.1.157); UDP-N-acetylglucosamine diphosphorylase (EC 2.7.7.23). Genes: glmU (FYJ26_00575, A0A6N7VS94)
  alpha-D-glucosamine 1-phosphate + acetyl-CoA = N-acetyl-alpha-D-glucosamine 1-phosphate + CoA + H(+) [RHEA:13725]
  N-acetyl-alpha-D-glucosamine 1-phosphate + UTP + H(+) = UDP-N-acetyl-alpha-D-glucosamine + diphosphate [RHEA:13509]

Pathway: LPS lipid A biosynthesis (bacterial outer membrane biogenesis) in Anaerococcus porci.
